# Cellular respiration > tricarboxylic acid cycle > succinate dehydrogenase complex > components > membrane-anchor component SDH3

Organism: Cenchrus purpureus
Source: MapMan bin assignment (PLAZA 5.0)

Genes assigned to this bin (5):
- GWHGAORA006922
- GWHGAORA048981
- GWHGAORA029817
- GWHGAORA006928
- GWHGAORA030240

Identifier: 2.3.6.1.3
Parent bin: Cellular respiration > tricarboxylic acid cycle > succinate dehydrogenase complex > components
